Urea cycle in Hesseltinella vesiculosa

Class: Nitrogen metabolism. Proteins placed by automatic annotation (unreviewed entries).

Sub-pathway: L-ornithine and urea from L-arginine
Step 1 of 1: arginase (EC 3.5.3.1). Genes: DM01DRAFT_1336513 (A0A1X2GFP9)
  L-arginine + H2O = urea + L-ornithine [RHEA:20569]

Not placed at a step:
Other members. Genes: DM01DRAFT_317653 (A0A1X2GWG6)
